UDP-alpha-D-glucuronate biosynthesis in Rhodohalobacter barkolensis

Class: Nucleotide-sugar biosynthesis. Proteins placed by automatic annotation (unreviewed entries).

Sub-pathway: UDP-alpha-D-glucuronate from UDP-alpha-D-glucose
Step 1 of 1: UDP-glucose 6-dehydrogenase (EC 1.1.1.22). Genes: CWD77_04835 (A0A2N0VKT5)
  UDP-alpha-D-glucose + 2 NAD(+) + H2O = UDP-alpha-D-glucuronate + 2 NADH + 3 H(+) [RHEA:23596]
